UDP-alpha-D-glucuronate biosynthesis in Acidaminococcus intestini RyC-MR95

Class: Nucleotide-sugar biosynthesis. Proteins placed by automatic annotation (unreviewed entries).

Sub-pathway: UDP-alpha-D-glucuronate from UDP-alpha-D-glucose
Step 1 of 1: UDP-glucose 6-dehydrogenase (EC 1.1.1.22). Genes: ugd (Acin_0486, G4Q930)
  UDP-alpha-D-glucose + 2 NAD(+) + H2O = UDP-alpha-D-glucuronate + 2 NADH + 3 H(+) [RHEA:23596]
